EMBL GEMs Acetobacterium bakii DSM 8239: Exchange and demand reactions
Organism: Acetobacterium bakii DSM 8239
147 reactions.

Boundary reactions, extracellular space, both ways: D-Glucose; H2O; 1,3-Propanediol; Meso-2,6-Diaminoheptanedioate; H+; 2-Phosphoglycolate; L-Leucine; 3-Methylbutanoic acid; 4-Hydroxybenzoate; L-Alanine; Chloride; 4-Aminobutanoate; Acetoacetate; Acetaldehyde; Acetate; Choline; Phosphate; Riboflavin; Ammonium; 2-Oxoglutarate; L-Malate; D-Alanyl-D-alanine; L-Asparagine; D-Alanine; L-Glutamine; Glycine; L-Threonine; L-Arginine; Maltose; Maltotriose; Aerobactin minus Fe3; Aerobactin; Fe3+; L-Lysine; Ornithine; Arsenite; Arsenate; Potassium; L-Proline; Methanol; Butanesulfonate; Butyrate (n-C4:0); Benzoate; Calcium; 1,5-Diaminopentane; Choline sulfate; Magnesium; Mn2+; Co2+; Zinc; Succinate; Formate; Oxalate; CO2; Carbon monoxide; L-Carnitine; Cu2+; O2; L-Glutamate; Decanoate (n-C10:0); D-Lactate; Deoxyribose; D-Serine; D-Galacturonate; Ethanolamine; Ethanol; H2; Fe2+; Enterochelin; Fe-enterobactin; D-Fructose; Fumarate; Glycerophosphoglycerol; Galactitol; Reduced glutathione; D-Gluconate; D-Glucuronate; Beta-1,3/1,4-glucan (Barley, n=6, Glc beta1->3,4 Glc); Beta-1,3/1,4-glucan (Barley, n=4, Glc beta1->3,4 Glc); Glycine betaine; Glycerol; Oxidized glutathione; Hydrogen peroxide; Guanine; Hydrogen sulfide; Protoheme; 4-Hydroxyphenylacetate; Hypoxanthine; Isobutyrate; L-Isoleucine; L-alanine-L-glutamate; L-Lactate; Laminaribiose; D-Mannose 1-phosphate; Two linked disacharide pentapeptide murein units (uncrosslinked, middle of chain); Two disacharide linked murein units, pentapeptide crosslinked tetrapeptide (A2pm->D-ala) (middle of chain); Two disacharide linked murein units, pentapeptide corsslinked tripeptide (A2pm->A2pm) (middle of chain); Three linked disacharide pentapeptide murein units (uncrosslinked, middle of chain); Three disacharide linked murein units (pentapeptide crosslinked tetrapeptide (A2pm->D-ala) tetrapeptide corsslinked tetrapeptide (A2pm->D-ala)) (middle of chain); Two disacharide linked murein units, tetrapeptide corsslinked tetrapeptide (A2pm->D-ala) (middle of chain); Three disacharide linked murein units (tetrapeptide crosslinked tetrapeptide (A2pm->D-ala) & tetrapeptide corsslinked tetrapeptide (A2pm->D-ala)) (middle of chain); Two linked disacharide pentapeptide and tetrapeptide murein units (uncrosslinked, middle of chain); Two linked disacharide tetrapeptide murein units (uncrosslinked, middle of chain); Two linked disacharide tetrapeptide and tripeptide murein units (uncrosslinked, middle of chain); Two linked disacharide pentapeptide and tripeptide murein units (uncrosslinked, middle of chain); Melibiose; L-Methionine; Molybdate; Undecaprenyl-diphospho-N-acetylmuramoyl-(N-acetylglucosamine)-L-ala-D-glu-meso-2,6-diaminopimeloyl-D-ala-D-ala; Undecaprenyl diphosphate; Methanesulfonate; Nitrite; Nitrate; Nitric oxide; Undecaprenyl diphosphate galactose-rhamnose-mannose-abequose-acetyl; Octanoate (n-C8:0); Phenylacetic acid; (R)-Pantothenate; Propionate (n-C3:0); Putrescine; Pyruvate; Sulfate; Urate; L-Valine; Raffinose; Ribitol; Spermidine; Urea; Salmochelin-S4-Fe-III; Salmochelin-S4; D-Sorbitol; Sulfur; Sucrose; Thiamin; Toluene; Tetradecenoate (n-C14:1); Undecaprenyl phosphate; Uracil; Xanthosine; Xylotriose; Xylobiose.

Boundary reactions, cytosol, leaves the system: 4-Hydroxy-benzyl alcohol; 5'-deoxyribose; Bis-molybdopterin guanine dinucleotide; Lipoate (protein bound); (2R,4S)-2-methyl-2,3,3,4-tetrahydroxytetrahydrofuran; Siroheme.